Fatty acid biosynthesis - Desulfovibrio sp. G11
KEGG pathway def00061
Organism: Desulfovibrio sp. G11 (Prokaryotes > Bacteria > Thermodesulfobacteriota > Desulfovibrio)
Derived from the reference map by orthology, which does not show that the pathway is active here.
Class: Metabolism > Lipid metabolism

Fatty acid biosynthesis, elongation (module M00083, complete in this genome):
1. Acetyl-[acyl-carrier protein] + Malonyl-[acyl-carrier protein] => Acetoacetyl-[acp]. Acetyl-[acyl-carrier protein] + Malonyl-[acyl-carrier protein] <=> Acetoacetyl-[acp] + CO2 + Acyl-carrier protein (R04355, EC 2.3.1.179). Catalysed by 3-oxoacyl-[acyl-carrier-protein] synthase II: fabF (CNY67_04860).
2. Acetoacetyl-[acp] <=> (3R)-3-Hydroxybutanoyl-[acyl-carrier protein]. (3R)-3-Hydroxybutanoyl-[acyl-carrier protein] + NADP+ <=> Acetoacetyl-[acp] + NADPH + H+ (R04533, EC 1.1.1.100). Catalysed by 3-oxoacyl-[acyl-carrier protein] reductase: CNY67_04870.
3. (3R)-3-Hydroxybutanoyl-[acyl-carrier protein] <=> But-2-enoyl-[acyl-carrier protein]. (3R)-3-Hydroxybutanoyl-[acyl-carrier protein] <=> But-2-enoyl-[acyl-carrier protein] + H2O (R04428, EC 4.2.1.59). Catalysed by 3-hydroxyacyl-[acyl-carrier-protein] dehydratase: fabZ (CNY67_11230).
4. But-2-enoyl-[acyl-carrier protein] <=> Butyryl-[acp]. Butyryl-[acp] + NAD+ <=> But-2-enoyl-[acyl-carrier protein] + NADH + H+ (R04429, EC 1.3.1.9). Catalysed by enoyl-[acyl-carrier protein] reductase I: CNY67_06415. Alternatively: Butyryl-[acp] + NADP+ <=> But-2-enoyl-[acyl-carrier protein] + NADPH + H+ (R04430, EC 1.3.1.10). Catalysed by enoyl-[acyl-carrier protein] reductase I: CNY67_06415.
5. Butyryl-[acp] + Malonyl-[acyl-carrier protein] => 3-Oxohexanoyl-[acp]. Butyryl-[acp] + Malonyl-[acyl-carrier protein] <=> 3-Oxohexanoyl-[acp] + CO2 + Acyl-carrier protein (R04952, EC 2.3.1.179). Catalysed by 3-oxoacyl-[acyl-carrier-protein] synthase II: fabF.
6. 3-Oxohexanoyl-[acp] <=> (3R)-3-Hydroxyhexanoyl-[acyl-carrier protein]. (3R)-3-Hydroxyhexanoyl-[acyl-carrier protein] + NADP+ <=> 3-Oxohexanoyl-[acp] + NADPH + H+ (R04953, EC 1.1.1.100). Catalysed by 3-oxoacyl-[acyl-carrier protein] reductase: CNY67_04870.
7. (3R)-3-Hydroxyhexanoyl-[acyl-carrier protein] <=> trans-Hex-2-enoyl-[acp]. (3R)-3-Hydroxyhexanoyl-[acyl-carrier protein] <=> trans-Hex-2-enoyl-[acp] + H2O (R04954, EC 4.2.1.59). Catalysed by 3-hydroxyacyl-[acyl-carrier-protein] dehydratase: fabZ.
8. trans-Hex-2-enoyl-[acp] <=> Hexanoyl-[acp]. Hexanoyl-[acp] + NAD+ <=> trans-Hex-2-enoyl-[acp] + NADH + H+ (R04955, EC 1.3.1.9). Catalysed by enoyl-[acyl-carrier protein] reductase I: CNY67_06415. Alternatively: Hexanoyl-[acp] + NADP+ <=> trans-Hex-2-enoyl-[acp] + NADPH + H+ (R04956, EC 1.3.1.10). Catalysed by enoyl-[acyl-carrier protein] reductase I: CNY67_06415.
9. Hexanoyl-[acp] + Malonyl-[acyl-carrier protein] => 3-Oxooctanoyl-[acp]. Hexanoyl-[acp] + Malonyl-[acyl-carrier protein] <=> 3-Oxooctanoyl-[acp] + CO2 + Acyl-carrier protein (R04957, EC 2.3.1.179). Catalysed by 3-oxoacyl-[acyl-carrier-protein] synthase II: fabF.
10. 3-Oxooctanoyl-[acp] <=> (3R)-3-Hydroxyoctanoyl-[acyl-carrier protein]. (3R)-3-Hydroxyoctanoyl-[acyl-carrier protein] + NADP+ <=> 3-Oxooctanoyl-[acp] + NADPH + H+ (R04536, EC 1.1.1.100). Catalysed by 3-oxoacyl-[acyl-carrier protein] reductase: CNY67_04870.
11. (3R)-3-Hydroxyoctanoyl-[acyl-carrier protein] <=> trans-Oct-2-enoyl-[acp]. (3R)-3-Hydroxyoctanoyl-[acyl-carrier protein] <=> trans-Oct-2-enoyl-[acp] + H2O (R04537, EC 4.2.1.59). Catalysed by 3-hydroxyacyl-[acyl-carrier-protein] dehydratase: fabZ.
12. trans-Oct-2-enoyl-[acp] <=> Octanoyl-[acp]. Octanoyl-[acp] + NAD+ <=> trans-Oct-2-enoyl-[acp] + NADH + H+ (R04958, EC 1.3.1.9). Catalysed by enoyl-[acyl-carrier protein] reductase I: CNY67_06415. Alternatively: Octanoyl-[acp] + NADP+ <=> trans-Oct-2-enoyl-[acp] + NADPH + H+ (R04959, EC 1.3.1.10). Catalysed by enoyl-[acyl-carrier protein] reductase I: CNY67_06415.
13. Octanoyl-[acp] + Malonyl-[acyl-carrier protein] => 3-Oxodecanoyl-[acp]. Octanoyl-[acp] + Malonyl-[acyl-carrier protein] <=> 3-Oxodecanoyl-[acp] + CO2 + Acyl-carrier protein (R04960, EC 2.3.1.179). Catalysed by 3-oxoacyl-[acyl-carrier-protein] synthase II: fabF.
14. 3-Oxodecanoyl-[acp] <=> (3R)-3-Hydroxydecanoyl-[acyl-carrier protein]. (3R)-3-Hydroxydecanoyl-[acyl-carrier protein] + NADP+ <=> 3-Oxodecanoyl-[acp] + NADPH (R04534, EC 1.1.1.100). Catalysed by 3-oxoacyl-[acyl-carrier protein] reductase: CNY67_04870.
15. (3R)-3-Hydroxydecanoyl-[acyl-carrier protein] <=> trans-Dec-2-enoyl-[acp]. (3R)-3-Hydroxydecanoyl-[acyl-carrier protein] <=> trans-Dec-2-enoyl-[acp] + H2O (R04535, EC 4.2.1.59). Catalysed by 3-hydroxyacyl-[acyl-carrier-protein] dehydratase: fabZ.
16. trans-Dec-2-enoyl-[acp] <=> Decanoyl-[acp]. Decanoyl-[acp] + NAD+ <=> trans-Dec-2-enoyl-[acp] + NADH + H+ (R04961, EC 1.3.1.9). Catalysed by enoyl-[acyl-carrier protein] reductase I: CNY67_06415. Alternatively: Decanoyl-[acp] + NADP+ <=> trans-Dec-2-enoyl-[acp] + NADPH + H+ (R04962, EC 1.3.1.10). Catalysed by enoyl-[acyl-carrier protein] reductase I: CNY67_06415.
17. Decanoyl-[acp] + Malonyl-[acyl-carrier protein] => 3-Oxododecanoyl-[acp]. Decanoyl-[acp] + Malonyl-[acyl-carrier protein] <=> 3-Oxododecanoyl-[acp] + CO2 + Acyl-carrier protein (R04963, EC 2.3.1.179). Catalysed by 3-oxoacyl-[acyl-carrier-protein] synthase II: fabF.
18. 3-Oxododecanoyl-[acp] <=> (3R)-3-Hydroxydodecanoyl-[acyl-carrier protein]. (3R)-3-Hydroxydodecanoyl-[acyl-carrier protein] + NADP+ <=> 3-Oxododecanoyl-[acp] + NADPH + H+ (R04964, EC 1.1.1.100). Catalysed by 3-oxoacyl-[acyl-carrier protein] reductase: CNY67_04870.
19. (3R)-3-Hydroxydodecanoyl-[acyl-carrier protein] <=> trans-Dodec-2-enoyl-[acp]. (3R)-3-Hydroxydodecanoyl-[acyl-carrier protein] <=> trans-Dodec-2-enoyl-[acp] + H2O (R04965, EC 4.2.1.59). Catalysed by 3-hydroxyacyl-[acyl-carrier-protein] dehydratase: fabZ.
20. trans-Dodec-2-enoyl-[acp] <=> Dodecanoyl-[acyl-carrier protein]. Dodecanoyl-[acyl-carrier protein] + NAD+ <=> trans-Dodec-2-enoyl-[acp] + NADH + H+ (R04724, EC 1.3.1.9). Catalysed by enoyl-[acyl-carrier protein] reductase I: CNY67_06415. Alternatively: Dodecanoyl-[acyl-carrier protein] + NADP+ <=> trans-Dodec-2-enoyl-[acp] + NADPH + H+ (R04725, EC 1.3.1.10). Catalysed by enoyl-[acyl-carrier protein] reductase I: CNY67_06415.
21. Dodecanoyl-[acyl-carrier protein] + Malonyl-[acyl-carrier protein] => 3-Oxotetradecanoyl-[acp]. Dodecanoyl-[acyl-carrier protein] + Malonyl-[acyl-carrier protein] <=> 3-Oxotetradecanoyl-[acp] + CO2 + Acyl-carrier protein (R04726, EC 2.3.1.179). Catalysed by 3-oxoacyl-[acyl-carrier-protein] synthase II: fabF.
22. 3-Oxotetradecanoyl-[acp] <=> (3R)-3-Hydroxytetradecanoyl-[acyl-carrier protein]. (3R)-3-Hydroxytetradecanoyl-[acyl-carrier protein] + NADP+ <=> 3-Oxotetradecanoyl-[acp] + NADPH + H+ (R04566, EC 1.1.1.100). Catalysed by 3-oxoacyl-[acyl-carrier protein] reductase: CNY67_04870.
23. (3R)-3-Hydroxytetradecanoyl-[acyl-carrier protein] <=> trans-Tetradec-2-enoyl-[acp]. (3R)-3-Hydroxytetradecanoyl-[acyl-carrier protein] <=> trans-Tetradec-2-enoyl-[acp] + H2O (R04568, EC 4.2.1.59). Catalysed by 3-hydroxyacyl-[acyl-carrier-protein] dehydratase: fabZ.
24. trans-Tetradec-2-enoyl-[acp] <=> Tetradecanoyl-[acp]. Tetradecanoyl-[acp] + NAD+ <=> trans-Tetradec-2-enoyl-[acp] + NADH + H+ (R04966, EC 1.3.1.9). Catalysed by enoyl-[acyl-carrier protein] reductase I: CNY67_06415. Alternatively: Tetradecanoyl-[acp] + NADP+ <=> trans-Tetradec-2-enoyl-[acp] + NADPH + H+ (R04967, EC 1.3.1.10). Catalysed by enoyl-[acyl-carrier protein] reductase I: CNY67_06415.
25. Tetradecanoyl-[acp] + Malonyl-[acyl-carrier protein] => 3-Oxohexadecanoyl-[acp]. Tetradecanoyl-[acp] + Malonyl-[acyl-carrier protein] <=> 3-Oxohexadecanoyl-[acp] + CO2 + Acyl-carrier protein (R04968, EC 2.3.1.179). Catalysed by 3-oxoacyl-[acyl-carrier-protein] synthase II: fabF.
26. 3-Oxohexadecanoyl-[acp] <=> (3R)-3-Hydroxypalmitoyl-[acyl-carrier protein]. (3R)-3-Hydroxypalmitoyl-[acyl-carrier protein] + NADP+ <=> 3-Oxohexadecanoyl-[acp] + NADPH + H+ (R04543, EC 1.1.1.100). Catalysed by 3-oxoacyl-[acyl-carrier protein] reductase: CNY67_04870.
27. (3R)-3-Hydroxypalmitoyl-[acyl-carrier protein] <=> trans-Hexadec-2-enoyl-[acp]. (3R)-3-Hydroxypalmitoyl-[acyl-carrier protein] <=> trans-Hexadec-2-enoyl-[acp] + H2O (R04544, EC 4.2.1.59). Catalysed by 3-hydroxyacyl-[acyl-carrier-protein] dehydratase: fabZ.
28. trans-Hexadec-2-enoyl-[acp] <=> Hexadecanoyl-[acp]. Hexadecanoyl-[acp] + NAD+ <=> trans-Hexadec-2-enoyl-[acp] + NADH + H+ (R04969, EC 1.3.1.9). Catalysed by enoyl-[acyl-carrier protein] reductase I: CNY67_06415. Alternatively: Hexadecanoyl-[acp] + NADP+ <=> trans-Hexadec-2-enoyl-[acp] + NADPH + H+ (R04970, EC 1.3.1.10). Catalysed by enoyl-[acyl-carrier protein] reductase I: CNY67_06415.

Fatty acid biosynthesis, initiation (module M00082, partly present):
1. Acetyl-CoA <=> Malonyl-CoA. ATP + Acetyl-CoA + HCO3- <=> ADP + Orthophosphate + Malonyl-CoA (R00742, EC 6.4.1.2). Catalysed by acetyl-CoA carboxylase carboxyl transferase subunit alpha: CNY67_12125.
2. Malonyl-CoA => Malonyl-[acyl-carrier protein]. Malonyl-CoA + Acyl-carrier protein <=> CoA + Malonyl-[acyl-carrier protein] (R01626, EC 2.3.1.39). Catalysed by [acyl-carrier-protein] S-malonyltransferase: CNY67_10510.
3. From the substrate of step 1: Acetyl-CoA => Acetyl-[acyl-carrier protein]. Reaction R01624. No gene is listed for this step.
4. Acetyl-[acyl-carrier protein] + Malonyl-[acyl-carrier protein] => Acetoacetyl-[acp]. Reaction R04355 (fabF), as in step 1 of module M00083.
  Alternative to steps 3-4: Acetyl-CoA + Malonyl-[acyl-carrier protein] => Acetoacetyl-[acp]. Acetyl-CoA + Malonyl-[acyl-carrier protein] <=> Acetoacetyl-[acp] + CoA + CO2 (R10707, EC 2.3.1.180). Catalysed by 3-oxoacyl-[acyl-carrier-protein] synthase III: CNY67_04875.

Further reactions:
  Hexadecanoic acid => Palmitoyl-CoA. ATP + Hexadecanoic acid + CoA <=> AMP + Palmitoyl-CoA + Diphosphate (R01280, EC 6.2.1.3). Catalysed by long-chain-fatty-acid---CoA ligase: CNY67_08360.
  Acyl-[acyl-carrier protein] + Malonyl-[acyl-carrier protein] => 3-Oxoacyl-[acyl-carrier protein]. Acyl-[acyl-carrier protein] + Malonyl-[acyl-carrier protein] <=> 3-Oxoacyl-[acyl-carrier protein] + CO2 + Acyl-carrier protein (R02768, EC 2.3.1.179). Catalysed by 3-oxoacyl-[acyl-carrier-protein] synthase II: fabF.
  3-Oxoacyl-[acyl-carrier protein] <=> (3R)-3-Hydroxyacyl-[acyl-carrier protein]. (3R)-3-Hydroxyacyl-[acyl-carrier protein] + NADP+ <=> 3-Oxoacyl-[acyl-carrier protein] + NADPH + H+ (R02767, EC 1.1.1.100). Catalysed by 3-oxoacyl-[acyl-carrier protein] reductase: CNY67_04870.
  (3R)-3-Hydroxyacyl-[acyl-carrier protein] <=> trans-2,3-Dehydroacyl-[acyl-carrier protein]. (3R)-3-Hydroxyacyl-[acyl-carrier protein] <=> trans-2,3-Dehydroacyl-[acyl-carrier protein] + H2O (R10208, EC 4.2.1.59). Catalysed by 3-hydroxyacyl-[acyl-carrier-protein] dehydratase: fabZ.
  trans-2,3-Dehydroacyl-[acyl-carrier protein] <=> Acyl-[acyl-carrier protein]. Acyl-[acyl-carrier protein] + NAD+ <=> trans-2,3-Dehydroacyl-[acyl-carrier protein] + NADH + H+ (R01403, EC 1.3.1.9). Catalysed by enoyl-[acyl-carrier protein] reductase I: CNY67_06415.
  trans-2,3-Dehydroacyl-[acyl-carrier protein] <=> Acyl-[acyl-carrier protein]. Acyl-[acyl-carrier protein] + NADP+ <=> trans-2,3-Dehydroacyl-[acyl-carrier protein] + NADPH + H+ (R01404, EC 1.3.1.10). Catalysed by enoyl-[acyl-carrier protein] reductase I: CNY67_06415.
  Hexadecanoyl-[acp] + Malonyl-[acyl-carrier protein] => 3-Oxostearoyl-[acp]. Hexadecanoyl-[acp] + Malonyl-[acyl-carrier protein] <=> 3-Oxostearoyl-[acp] + Acyl-carrier protein + CO2 (R07762, EC 2.3.1.179). Catalysed by 3-oxoacyl-[acyl-carrier-protein] synthase II: fabF.
  3-Oxostearoyl-[acp] <=> (3R)-3-Hydroxyoctadecanoyl-[acyl-carrier protein]. 3-Oxostearoyl-[acp] + NADPH + H+ <=> (3R)-3-Hydroxyoctadecanoyl-[acyl-carrier protein] + NADP+ (R07763, EC 1.1.1.100). Catalysed by 3-oxoacyl-[acyl-carrier protein] reductase: CNY67_04870.
  (3R)-3-Hydroxyoctadecanoyl-[acyl-carrier protein] <=> (2E)-Octadecenoyl-[acp]. (3R)-3-Hydroxyoctadecanoyl-[acyl-carrier protein] <=> (2E)-Octadecenoyl-[acp] + H2O (R07764, EC 2.3.1.-, 4.2.1.-). Catalysed by 3-hydroxyacyl-[acyl-carrier-protein] dehydratase: fabZ.
  (2E)-Octadecenoyl-[acp] <=> Octadecanoyl-[acyl-carrier protein]. (2E)-Octadecenoyl-[acp] + NADH + H+ <=> Octadecanoyl-[acyl-carrier protein] + NAD+ (R07765, EC 1.3.1.9). Catalysed by enoyl-[acyl-carrier protein] reductase I: CNY67_06415.
  Long-chain fatty acid => Long-chain acyl-CoA. ATP + Long-chain fatty acid + CoA <=> AMP + Diphosphate + Long-chain acyl-CoA (R00390, EC 6.2.1.3). Catalysed by long-chain-fatty-acid---CoA ligase: CNY67_08360.

Other genes on the map:
  CNY67_04865: acyl carrier protein [K02078]

Modules complete in this genome:
  beta-Oxidation, acyl-CoA synthesis (M00086)
  Fatty acid biosynthesis, elongation (M00083)
